Organism: Aquilegia oxysepala
Source: MapMan bin assignment (PLAZA 5.0)

Genes assigned to this bin (2):
- Aqoxy2G00329
- Aqoxy2G01061

MapMan bin: Secondary metabolism > terpenoids > carotenoid biosynthesis > carotenes > lycopene beta cyclase (LCY-b)
Identifier: 9.1.6.1.6
Parent bin: Secondary metabolism > terpenoids > carotenoid biosynthesis > carotenes
